Organism: Glycine max
Source: MapMan bin assignment (MapMan store resource 533)

Genes assigned to this bin (2):
- LOC100808809 (death-inducer obliterator 1)
- LOC100791982 (uncharacterized LOC100791982)

MapMan bin: RNA biosynthesis > RNA polymerase II-dependent transcription > upstream transcription pausing > regulatory protein (BDR)
Identifier: 15.3.7.1
Parent bin: RNA biosynthesis > RNA polymerase II-dependent transcription > upstream transcription pausing
